Organism: Anthoceros agrestis
Source: MapMan bin assignment (PLAZA 5.0)

Synthase (1):
AagrBONN_evm.TU.Sc2ySwM_362.2791

MapMan bin: Lipid metabolism > glycerolipid biosynthesis > phosphatidylserine > CDP-diacylglycerol pathway
Identifier: 5.2.6.2
Parent bin: Lipid metabolism > glycerolipid biosynthesis > phosphatidylserine
Child terms with annotated genes: Lipid metabolism > glycerolipid biosynthesis > phosphatidylserine > CDP-diacylglycerol pathway > CDP-diacylglycerol phosphatidylserine synthase (1)
